Pathway: Ribosome - Xanthomonas campestris pv. campestris ATCC 33913
KEGG pathway xcc03010
Organism: Xanthomonas campestris pv. campestris ATCC 33913 (Prokaryotes > Bacteria > other Gammaproteobacteria > Xanthomonas)
Projected from a reference pathway through KEGG orthologs, so not all of it need apply to this organism.
Class: Genetic Information Processing > Translation

[Genes]
- XCC3840: SSU 16S ribosomal RNA [K01977]
- XCC4152: SSU 16S ribosomal RNA [K01977]
- XCC3837: SSU 23S ribosomal RNA [K01980]
- XCC4149: SSU 23S ribosomal RNA [K01980]
- XCC3836: SSU 5S ribosomal RNA [K01985]
- XCC4148: SSU 5S ribosomal RNA [K01985]
- rpsA (XCC2194): 30S ribosomal protein S1 [K02945]
- rpsB (XCC1375): 30S ribosomal protein S2 [K02967]
- rpsC (XCC0901): 30S ribosomal protein S3 [K02982]
- rpsD (XCC0918): 30S ribosomal protein S4 [K02986]
- rpsE (XCC0912): 30S ribosomal protein S5 [K02988]
- rpsF (XCC1563): 30S ribosomal protein S6 [K02990]
- rpsG (XCC0891): 30S ribosomal protein S7 [K02992]
- rpsH (XCC0909): 30S ribosomal protein S8 [K02994]
- rpsI (XCC0477): 30S ribosomal protein S9 [K02996]
- rpsJ (XCC0894): 30S ribosomal protein S10 [K02946]
- XCC0917: 30S ribosomal protein S11 [K02948]
- rpsL (XCC0890): 30S ribosomal protein S12 [K02950]
- rpsM (XCC0916): 30S ribosomal protein S13 [K02952]
- rpsN (XCC0908): 30S ribosomal protein S14 [K02954]
- rpsO (XCC2508): 30S ribosomal protein S15 [K02956]
- rpsP (XCC1199): 30S ribosomal protein S16 [K02959]
- rpsQ (XCC0904): 30S ribosomal protein S17 [K02961]
- rpsR (XCC1564): 30S ribosomal protein S18 [K02963]
- rpsS (XCC0899): 30S ribosomal protein S19 [K02965]
- rpsT (XCC1152): 30S ribosomal protein S20 [K02968]
- rpsU (XCC3817): 30S ribosomal protein S21 [K02970]
- XCC2656: conserved hypothetical protein [K19033]
- rplA (XCC0885): 50S ribosomal protein L1 [K02863]
- rplB (XCC0898): 50S ribosomal protein L2 [K02886]
- rplC (XCC0895): 50S ribosomal protein L3 [K02906]
- rplD (XCC0896): 50S ribosomal protein L4 [K02926]
- rplE (XCC0907): 50S ribosomal protein L5 [K02931]
- rplF (XCC0910): 50S ribosomal protein L6 [K02933]
- rplI (XCC1565): 50S ribosomal protein L9 [K02939]
- rplJ (XCC0886): 50S ribosomal protein L10 [K02864]
- rplK (XCC0884): 50S ribosomal protein L11 [K02867]
- rplL (XCC0887): 50S ribosomal protein L7/L12 [K02935]
- XCC0476: 50S ribosomal protein L13 [K02871]
- rplN (XCC0905): 50S ribosomal protein L14 [K02874]
- rplO (XCC0914): 50S ribosomal protein L15 [K02876]
- rplP (XCC0902): 50S ribosomal protein L16 [K02878]
- rplQ (XCC0920): 50S ribosomal protein L17 [K02879]
- rplR (XCC0911): 50S ribosomal protein L18 [K02881]
- rplS (XCC1202): 50S ribosomal protein L19 [K02884]
- rplT (XCC2460): 50S ribosomal protein L20 [K02887]
- rplU (XCC1149): 50S ribosomal protein L21 [K02888]
- rplV (XCC0900): 50S ribosomal protein L22 [K02890]
- rplW (XCC0897): 50S ribosomal protein L23 [K02892]
- rplX (XCC0906): 50S ribosomal protein L24 [K02895]
- rplY (XCC0874): 50S ribosomal protein L25 [K02897]
- rpmA (XCC1150): 50S ribosomal protein L27 [K02899]
- rpmB (XCC4034): 50S ribosomal protein L28 [K02902]
- rpmC (XCC0903): 50S ribosomal protein L29 [K02904]
- rpmD (XCC0913): 50S ribosomal protein L30 [K02907]
- rpmE (XCC3236): 50S ribosomal protein L31 [K02909]
- rpmF (XCC1015): 50S ribosomal protein L32 [K02911]
- rpmG (XCC4033): 50S ribosomal protein L33 [K02913]
- rpmH (XCC4242): 50S ribosomal protein L34 [K02914]
- rpmI (XCC2461): 50S ribosomal protein L35 [K02916]
- rpmJ (XCC2196): 50S ribosomal protein L36 [K02919]
